Organism: Schrenkiella parvula
Source: MapMan bin assignment (PLAZA 5.0)

Genes assigned to this bin (1):
- Sp1g20210

MapMan bin: Photosynthesis > photophosphorylation > photosystem I > assembly and maintenance > assembly factor (PYG7)
Identifier: 1.1.4.3.5
Parent bin: Photosynthesis > photophosphorylation > photosystem I > assembly and maintenance
